Sphingolipid metabolism in Microbotryum saponariae

Class: Lipid metabolism. Proteins placed by automatic annotation (unreviewed entries).

Other members. Genes: BZ3500_MVSOF-1268-A1-R1_CHR4-3G07258 (A0A2X0LIN8), BZ3500_MVSOF-1268-A1-R1_CHR4-3G07324 (A0A2X0NML3)
